L-isoleucine biosynthesis in Promicromonospora sukumoe

Class: Amino-acid biosynthesis. Proteins placed by automatic annotation (unreviewed entries).

Sub-pathway: 2-oxobutanoate from pyruvate
Step 1 of 3: (R)-citramalate synthase (EC 2.3.3.21). Genes: FHX71_003762 (A0A7W3PFI0)
  pyruvate + acetyl-CoA + H2O = (3R)-citramalate + CoA + H(+) [RHEA:19045]

Sub-pathway: L-isoleucine from 2-oxobutanoate
Step 1 of 4: acetolactate synthase (EC 2.2.1.6). Genes: FHX71_003784 (A0A7W3JBJ8), FHX71_003783 (A0A7W3JBK2)
  2 pyruvate + H(+) = (2S)-2-acetolactate + CO2 [RHEA:25249]
Step 2 of 4: ketol-acid reductoisomerase (NADP(+)) (EC 1.1.1.86); ketol-acid reductoisomerase [NAD(P)(+)] (EC 1.1.1.383). Genes: ilvC (FHX71_003782, A0A7W3JBJ3)
  (2R)-2,3-dihydroxy-3-methylbutanoate + NADP(+) = (2S)-2-acetolactate + NADPH + H(+) [RHEA:22068]
  (2R,3R)-2,3-dihydroxy-3-methylpentanoate + NADP(+) = (S)-2-ethyl-2-hydroxy-3-oxobutanoate + NADPH + H(+) [RHEA:13493]
Step 3 of 4: dihydroxy-acid dehydratase (EC 4.2.1.9). Genes: ilvD (FHX71_003798, A0A7W3JBL3)
  (2R)-2,3-dihydroxy-3-methylbutanoate = 3-methyl-2-oxobutanoate + H2O [RHEA:24809]
  (2R,3R)-2,3-dihydroxy-3-methylpentanoate = (S)-3-methyl-2-oxopentanoate + H2O [RHEA:27694]
Step 3 of 4: dihydroxy-acid dehydratase (EC 4.2.1.9). Genes: ilvD (FHX71_002961, A0A7W3JA86)
  (2R,3R)-2,3-dihydroxy-3-methylpentanoate = (S)-3-methyl-2-oxopentanoate + H2O [RHEA:27694]
  (2R)-2,3-dihydroxy-3-methylbutanoate = 3-methyl-2-oxobutanoate + H2O [RHEA:24809]
Step 4 of 4: branched-chain-amino-acid transaminase (EC 2.6.1.42). Genes: FHX71_003774 (A0A7W3JBG5)
  L-isoleucine + 2-oxoglutarate = (S)-3-methyl-2-oxopentanoate + L-glutamate [RHEA:24801]
  L-valine + 2-oxoglutarate = 3-methyl-2-oxobutanoate + L-glutamate [RHEA:24813]
  L-leucine + 2-oxoglutarate = 4-methyl-2-oxopentanoate + L-glutamate [RHEA:18321]
